Riboflavin/FAD biosynthesis in Rasiella rasia RR4-40

Genome GCF_011044175.1 (Bacteroidota); 7 of 12 orthologous groups present.

- ribA, GTP cyclohydrolase II (COG0807; EC 3.5.4.25): G5B37_RS04685 (WP_164678910.1, 382 aa)
- RibD1, Diaminohydroxyphosphoribosylaminopyrimidine deaminase (COG0117; EC 3.5.4.26): G5B37_RS14405 (WP_164680713.1, 340 aa)
- RibD2, 5-amino-6-(5-phosphoribosylamino)uracil reductase (COG1985; EC 1.1.1.193): G5B37_RS14405 (WP_164680713.1, 340 aa)
- RibB, 3,4-dihydroxy-2-butanone 4-phosphate synthase (COG0108; EC 4.1.99.12): G5B37_RS04685 (WP_164678910.1, 382 aa)
- RibE, 6,7-dimethyl-8-ribityllumazine synthase (COG0054; EC 2.5.1.78): G5B37_RS00995 (WP_164678187.1, 167 aa)
- RibC, Riboflavin synthase (COG0307; EC 2.5.1.9): G5B37_RS09875 (WP_164679873.1, 196 aa)
- RibF1, FAD synthase (COG0196; EC 2.7.7.2): G5B37_RS09220 (WP_164679744.1, 310 aa)
Not found in this genome: gch3 (COG2429), ArfB (COG1402), RibCA (COG1731), RifK (COG1339), RibL (COG0615)
